Pyrimidine metabolism - Hymenobacter weizhouensis
KEGG pathway hyu00240
Organism: Hymenobacter weizhouensis (Prokaryotes > Bacteria > Bacteroidota > Hymenobacter)
Projected from a reference pathway through KEGG orthologs, so not all of it need apply to this organism.
Only part of this genome's gene assignments is listed here.
Class: Metabolism > Nucleotide metabolism

## Pyrimidine ribonucleotide biosynthesis, UMP => UDP/UTP,CDP/CTP (module M00052, partly present)
1) UMP <=> UDP. ATP + UMP <=> ADP + UDP (R00158, EC 2.7.4.22). Catalysed by uridylate kinase: pyrH (OIS53_17950).
2) UDP <=> UTP. Reaction R00156.
3) UTP => CTP. ATP + UTP + Ammonia <=> ADP + Orthophosphate + CTP (R00571, EC 6.3.4.2). Catalysed by CTP synthase: OIS53_00740. Alternatively: ATP + UTP + L-Glutamine + H2O <=> ADP + Orthophosphate + CTP + L-Glutamate (R00573, EC 6.3.4.2). Catalysed by CTP synthase: OIS53_00740.
4) CTP <=> CDP. Reaction R00570.

## Further reactions
  L-Glutamine => Carbamoyl phosphate. 2 ATP + L-Glutamine + HCO3- + H2O <=> 2 ADP + Orthophosphate + L-Glutamate + Carbamoyl phosphate (R00575, EC 6.3.5.5). Catalysed by carbamoyl-phosphate synthase large subunit: carB (OIS53_00430); carbamoyl-phosphate synthase small subunit: carA (OIS53_00440).
  Orotate + 5-Phospho-alpha-D-ribose 1-diphosphate <=> Orotidine 5'-phosphate. Orotidine 5'-phosphate + Diphosphate <=> Orotate + 5-Phospho-alpha-D-ribose 1-diphosphate (R01870, EC 2.4.2.10). Catalysed by orotate phosphoribosyltransferase: pyrE (OIS53_16880).
  Orotidine 5'-phosphate => UMP. Orotidine 5'-phosphate <=> UMP + CO2 (R00965, EC 4.1.1.23). Catalysed by orotidine-5'-phosphate decarboxylase: pyrF (OIS53_16875).
  dUTP => dUMP. dUTP + H2O <=> dUMP + Diphosphate (R02100, EC 3.6.1.23). Catalysed by dUTP diphosphatase: dut (OIS53_17345).
  Uracil => UMP. UMP + Diphosphate <=> Uracil + 5-Phospho-alpha-D-ribose 1-diphosphate (R00966, EC 2.4.2.9). Catalysed by uracil phosphoribosyltransferase: upp (OIS53_12100).
  UMP => Uridine. UMP + H2O <=> Uridine + Orthophosphate (R00963, EC 3.1.3.5). Catalysed by 5'/3'-nucleotidase: surE (OIS53_05205).
  dUMP => Deoxyuridine. dUMP + H2O <=> Deoxyuridine + Orthophosphate (R02102, EC 3.1.3.5). Catalysed by 5'/3'-nucleotidase: surE.
  dTMP => Thymidine. dTMP + H2O <=> Thymidine + Orthophosphate (R01569, EC 3.1.3.5). Catalysed by 5'/3'-nucleotidase: surE.
  CMP => Cytidine. CMP + H2O <=> Cytidine + Orthophosphate (R00511, EC 3.1.3.5). Catalysed by 5'/3'-nucleotidase: surE.
  CMP <=> CDP. ATP + CMP <=> ADP + CDP (R00512, EC 2.7.4.25). Catalysed by CMP/dCMP kinase: cmk (OIS53_10995).
  dCMP => Deoxycytidine. dCMP + H2O <=> Deoxycytidine + Orthophosphate (R01664, EC 3.1.3.5). Catalysed by 5'/3'-nucleotidase: surE.
  dCMP <=> dCDP. ATP + dCMP <=> ADP + dCDP (R01665, EC 2.7.4.25). Catalysed by CMP/dCMP kinase: cmk.
  Deoxycytidine => Deoxyuridine. Deoxycytidine + H2O <=> Deoxyuridine + Ammonia (R02485, EC 3.5.4.5). Catalysed by cytidine deaminase: cdd (OIS53_05690).
  dCTP => dUTP. dCTP + H2O <=> dUTP + Ammonia (R02325, EC 3.5.4.13). Catalysed by dCTP deaminase: dcd (OIS53_06890).
  Cytidine => Uridine. Cytidine + H2O <=> Uridine + Ammonia (R01878, EC 3.5.4.5). Catalysed by cytidine deaminase: cdd.
  3'-UMP => Uridine. 3'-UMP + H2O <=> Uridine + Orthophosphate (R01877, EC 3.1.3.6). Catalysed by 5'/3'-nucleotidase: surE.
  3'-CMP => Cytidine. 3'-CMP + H2O <=> Cytidine + Orthophosphate (R02370, EC 3.1.3.6). Catalysed by 5'/3'-nucleotidase: surE.
